Glyoxylate cycle in Alicycliphilus denitrificans K601

Class: Carbohydrate metabolism. Proteins placed by automatic annotation (unreviewed entries).

Sub-pathway: (S)-malate from isocitrate
Step 2 of 2: malate synthase (EC 2.3.3.9). Genes: glcB (Alide2_4446, F4G991)
  glyoxylate + acetyl-CoA + H2O = (S)-malate + CoA + H(+) [RHEA:18181]
